Pathway: Riboflavin metabolism - Methanobrevibacter arboriphilus
KEGG pathway maro00740
Organism: Methanobrevibacter arboriphilus (Prokaryotes > Archaea > Methanobacteriota > Methanobrevibacter)
Projected from a reference pathway through KEGG orthologs, so not all of it need apply to this organism.
Only part of this genome's gene assignments is listed here.
Class: Metabolism > Metabolism of cofactors and vitamins

## Riboflavin biosynthesis, fungi, GTP => riboflavin/FMN/FAD (module M00911, partly present)
1) GTP => 2,5-Diamino-6-(5-phospho-D-ribosylamino)pyrimidin-4(3H)-one. Reaction R00425.
2) 2,5-Diamino-6-(5-phospho-D-ribosylamino)pyrimidin-4(3H)-one => 2,5-Diamino-6-(5-phospho-D-ribitylamino)pyrimidin-4(3H)-one. 2,5-Diamino-6-(5-phospho-D-ribosylamino)pyrimidin-4(3H)-one + NADH + H+ <=> 2,5-Diamino-6-(5-phospho-D-ribitylamino)pyrimidin-4(3H)-one + NAD+ (R09375, EC 1.1.1.302). Catalysed by 2,5-diamino-6-(ribosylamino)-4(3H)-pyrimidinone 5'-phosphate reductase: MarbSA_04580. Alternatively: 2,5-Diamino-6-(5-phospho-D-ribosylamino)pyrimidin-4(3H)-one + NADPH + H+ <=> 2,5-Diamino-6-(5-phospho-D-ribitylamino)pyrimidin-4(3H)-one + NADP+ (R09376, EC 1.1.1.302). Catalysed by 2,5-diamino-6-(ribosylamino)-4(3H)-pyrimidinone 5'-phosphate reductase: MarbSA_04580.
3) 2,5-Diamino-6-(5-phospho-D-ribitylamino)pyrimidin-4(3H)-one => 5-Amino-6-(5'-phospho-D-ribitylamino)uracil. Reaction R09377.
4) 5-Amino-6-(5'-phospho-D-ribitylamino)uracil => 5-Amino-6-(1-D-ribitylamino)uracil. Reaction R07280.
5) New starting compound: D-Ribulose 5-phosphate => L-3,4-Dihydroxybutan-2-one 4-phosphate. D-Ribulose 5-phosphate <=> L-3,4-Dihydroxybutan-2-one 4-phosphate + Formate (R07281, EC 4.1.99.12). Catalysed by 3,4-dihydroxy 2-butanone 4-phosphate synthase: MarbSA_11190.
6) 5-Amino-6-(1-D-ribitylamino)uracil + L-3,4-Dihydroxybutan-2-one 4-phosphate => 6,7-Dimethyl-8-(D-ribityl)lumazine. 5-Amino-6-(1-D-ribitylamino)uracil + L-3,4-Dihydroxybutan-2-one 4-phosphate <=> 6,7-Dimethyl-8-(D-ribityl)lumazine + 2 H2O + Orthophosphate (R04457, EC 2.5.1.78). Catalysed by 6,7-dimethyl-8-ribityllumazine synthase: MarbSA_12280.
7) 6,7-Dimethyl-8-(D-ribityl)lumazine => Riboflavin. 2 6,7-Dimethyl-8-(D-ribityl)lumazine <=> Riboflavin + 5-Amino-6-(1-D-ribitylamino)uracil (R00066, EC 2.5.1.9). Catalysed by riboflavin synthase: MarbSA_00310.
8) Riboflavin => FMN. Reaction R00549.
9) FMN => FAD. ATP + FMN <=> Diphosphate + FAD (R00161, EC 2.7.7.2). Catalysed by FAD synthetase: MarbSA_18610.

## Further reactions
  GTP => 2-Amino-5-formylamino-6-(5-phospho-D-ribosylamino)pyrimidin-4(3H)-one. GTP + 3 H2O <=> 2-Amino-5-formylamino-6-(5-phospho-D-ribosylamino)pyrimidin-4(3H)-one + 2 Orthophosphate (R07306, EC 3.5.4.29). Catalysed by GTP cyclohydrolase IIa: MarbSA_16670.
  2-Amino-5-formylamino-6-(5-phospho-D-ribosylamino)pyrimidin-4(3H)-one => 2,5-Diamino-6-(5-phospho-D-ribosylamino)pyrimidin-4(3H)-one. 2-Amino-5-formylamino-6-(5-phospho-D-ribosylamino)pyrimidin-4(3H)-one + H2O <=> 2,5-Diamino-6-(5-phospho-D-ribosylamino)pyrimidin-4(3H)-one + Formate (R09374, EC 3.5.1.102). Catalysed by 2-amino-5-formylamino-6-ribosylaminopyrimidin-4(3H)-one 5'-monophosphate deformylase: MarbSA_02670.
  Riboflavin => FMN. CTP + Riboflavin <=> CDP + FMN (R08574, EC 2.7.1.161). Catalysed by riboflavin kinase, archaea type: MarbSA_11180.
  Dimethylallyl phosphate + Reduced FMN => Prenylated FMNH2. Dimethylallyl phosphate + Reduced FMN <=> Prenylated FMNH2 + Orthophosphate (R11225, EC 2.5.1.129). Catalysed by flavin prenyltransferase: MarbSA_00430.
  Prenol => Dimethylallyl phosphate. Prenol + ATP <=> Dimethylallyl phosphate + ADP (R12897, EC 2.7.1.-). Catalysed by hydroxyethylthiazole kinase: thiM (MarbSA_17160).
